Organism: Donghicola eburneus. Proteins placed by automatic annotation (unreviewed entries).

Member: pyrroloquinoline-quinone synthase (EC 1.3.3.11). Genes: pqqC (KARMA_0929, A0A1M4MY86)
  6-(2-amino-2-carboxyethyl)-7,8-dioxo-1,2,3,4,7,8-hexahydroquinoline-2,4-dicarboxylate + 3 O2 = pyrroloquinoline quinone + 2 H2O2 + 2 H2O + H(+) [RHEA:10692]
Member: PqqA peptide cyclase (EC 1.21.98.4). Genes: pqqE (KARMA_0927, A0A1M4MYC9)
  [PQQ precursor protein] + S-adenosyl-L-methionine = E-Y cross-linked-[PQQ precursor protein] + 5'-deoxyadenosine + L-methionine + H(+) [RHEA:56836]
Other members. Genes: pqqA (KARMA_0931, A0A1M4MW46), pqqB (KARMA_0930, A0A1M4MY75), pqqD (KARMA_0928, A0A1M4N111)

Pathway: pyrroloquinoline quinone biosynthesis (cofactor biosynthesis) in Donghicola eburneus.
